# Thiamine metabolism - Nanchangia anserum
KEGG pathway wik00730
Organism: Nanchangia anserum (Prokaryotes > Bacteria > Actinomycetota > Nanchangia)
Derived from the reference map by orthology, which does not show that the pathway is active here.
Class: Metabolism > Metabolism of cofactors and vitamins

## Reactions
  Thiamin monophosphate => Thiamin diphosphate. ATP + Thiamin monophosphate <=> ADP + Thiamin diphosphate (R00617, EC 2.7.4.16). Catalysed by thiamine-monophosphate kinase: thiL (H8R18_03180).
  Thiamin monophosphate => Thiamine. Thiamin monophosphate + H2O <=> Thiamine + Orthophosphate (R02135, EC 3.1.3.100). Catalysed by ribosome biogenesis GTPase / thiamine phosphate phosphatase: rsgA (H8R18_01985), rsgA (H8R18_05680).
  Thiamin diphosphate => Thiamin monophosphate. Thiamin diphosphate + H2O <=> Thiamin monophosphate + Orthophosphate (R00615, EC 3.6.1.-). Catalysed by ribosome biogenesis GTPase / thiamine phosphate phosphatase: rsgA.
  D-Glyceraldehyde 3-phosphate + Pyruvate => 1-Deoxy-D-xylulose 5-phosphate. Pyruvate + D-Glyceraldehyde 3-phosphate <=> 1-Deoxy-D-xylulose 5-phosphate + CO2 (R05636, EC 2.2.1.7). Catalysed by 1-deoxy-D-xylulose-5-phosphate synthase: H8R18_04530.
  [Enzyme]-cysteine + L-Cysteine => [Enzyme]-S-sulfanylcysteine. [Enzyme]-cysteine + L-Cysteine <=> [Enzyme]-S-sulfanylcysteine + L-Alanine (R07460, EC 2.8.1.7). Catalysed by cysteine desulfurase: H8R18_02770.
